A KEGG organism pathway
Organism: Rhizobium grahamii (Prokaryotes > Bacteria > Alphaproteobacteria > Rhizobium)
Derived from the reference map by orthology, which does not show that the pathway is active here.

Genes
* mfd (FZ934_07490): transcription-repair coupling factor [K03723; EC 5.6.2.4]
* uvrA (FZ934_07440): excinuclease ABC subunit UvrA [K03701]
* uvrC (FZ934_03930): excinuclease ABC subunit UvrC [K03703]
* FZ934_09095: AAA family ATPase [K03657; EC 5.6.2.4]
* polA (FZ934_17685): DNA polymerase I [K02335; EC 2.7.7.7]
* ligA (FZ934_09200): NAD-dependent DNA ligase LigA [K01972; EC 6.5.1.2]

Name of this pathway: Nucleotide excision repair - Rhizobium grahamii
KEGG pathway rgr03420
Class: Genetic Information Processing > Replication and repair
